A KEGG organism pathway
Organism: Aspergillus fischeri (Eukaryotes > Fungi > Ascomycetes > Eurotiomycetes)
Projected from a reference pathway through KEGG orthologs, so not all of it need apply to this organism.

Reaction sequence 1
(1) Formaldehyde => Glycerone. D-Xylulose 5-phosphate + Formaldehyde <=> D-Glyceraldehyde 3-phosphate + Glycerone (R01440, EC 2.2.1.3). Catalysed by dihydroxyacetone synthase: NFIA_003880, NFIA_004690.
(2) Glycerone => Glycerone phosphate. ATP + Glycerone <=> ADP + Glycerone phosphate (R01011, EC 2.7.1.29). Catalysed by triose/dihydroxyacetone kinase / FAD-AMP lyase (cyclizing): NFIA_074520.
(3) Glycerone phosphate <=> D-Fructose 1,6-bisphosphate. D-Fructose 1,6-bisphosphate <=> Glycerone phosphate + D-Glyceraldehyde 3-phosphate (R01068, EC 4.1.2.13). Catalysed by fructose-bisphosphate aldolase, class II: NFIA_065640, NFIA_076970.
(4) D-Fructose 1,6-bisphosphate => D-Fructose 6-phosphate. D-Fructose 1,6-bisphosphate + H2O <=> D-Fructose 6-phosphate + Orthophosphate (R00762, EC 3.1.3.11). Catalysed by fructose-1,6-bisphosphatase I: NFIA_105220.

Reaction sequence 2
(1) 3-Phospho-D-glycerate => 3-Phosphonooxypyruvate. 3-Phospho-D-glycerate + NAD+ <=> 3-Phosphonooxypyruvate + NADH + H+ (R01513, EC 1.1.1.95). Catalysed by D-3-phosphoglycerate dehydrogenase / 2-oxoglutarate reductase: NFIA_037560, NFIA_081250.
(2) 3-Phosphonooxypyruvate => O-Phospho-L-serine. O-Phospho-L-serine + 2-Oxoglutarate <=> 3-Phosphonooxypyruvate + L-Glutamate (R04173, EC 2.6.1.52). Catalysed by phosphoserine aminotransferase: NFIA_051530.
(3) O-Phospho-L-serine => L-Serine. O-Phospho-L-serine + H2O <=> L-Serine + Orthophosphate (R00582, EC 3.1.3.3). Catalysed by phosphoserine phosphatase: NFIA_070710.

Further reactions
Glycine => L-Serine. 5,10-Methylenetetrahydrofolate + Glycine + H2O <=> Tetrahydrofolate + L-Serine (R00945, EC 2.1.2.1). Catalysed by glycine hydroxymethyltransferase: NFIA_067820, NFIA_083520.
L-Serine => Hydroxypyruvate. L-Serine + Glyoxylate <=> Hydroxypyruvate + Glycine (R00588, EC 2.6.1.45). Catalysed by alanine-glyoxylate transaminase / serine-glyoxylate transaminase / serine-pyruvate transaminase: NFIA_016140.
2-Phospho-D-glycerate <=> Phosphoenolpyruvate. 2-Phospho-D-glycerate <=> Phosphoenolpyruvate + H2O (R00658, EC 4.2.1.11). Catalysed by enolase 1/2/3: NFIA_052420.
Acetate <=> Acetyl phosphate. ATP + Acetate <=> ADP + Acetyl phosphate (R00315, EC 2.7.2.1). Catalysed by acetate kinase: NFIA_066500.
Acetate <=> Acetyl-CoA. ATP + Acetate + CoA <=> AMP + Diphosphate + Acetyl-CoA (R00235, EC 6.2.1.1). Catalysed by acetyl-CoA synthetase: NFIA_105020.
D-Fructose 6-phosphate => D-Fructose 1,6-bisphosphate. ATP + D-Fructose 6-phosphate <=> ADP + D-Fructose 1,6-bisphosphate (R00756, EC 2.7.1.11). Catalysed by 6-phosphofructokinase 1: NFIA_044540.
L-Serine => 5,10-Methylenetetrahydromethanopterin. L-Serine + 5,6,7,8-Tetrahydromethanopterin <=> 5,10-Methylenetetrahydromethanopterin + Glycine + H2O (R09099, EC 2.1.2.1). Catalysed by glycine hydroxymethyltransferase: NFIA_067820, NFIA_083520.
2-Phospho-D-glycerate <=> 3-Phospho-D-glycerate (R01518, EC 5.4.2.12). Catalysed by 2,3-bisphosphoglycerate-independent phosphoglycerate mutase: NFIA_067840.
Formate => CO2. Formate + NAD+ <=> H+ + CO2 + NADH (R00519, EC 1.17.1.9). Catalysed by formate dehydrogenase: NFIA_051470.
S-(Hydroxymethyl)glutathione => S-Formylglutathione. S-(Hydroxymethyl)glutathione + NAD+ <=> S-Formylglutathione + NADH + H+ (R06983, EC 1.1.1.284). Catalysed by S-(hydroxymethyl)glutathione dehydrogenase / alcohol dehydrogenase: NFIA_033340.
S-Formylglutathione => Formate. S-Formylglutathione + H2O <=> Formate + Glutathione (R00527, EC 3.1.2.12). Catalysed by S-formylglutathione hydrolase: NFIA_077450.

Name of this pathway: Methane metabolism - Aspergillus fischeri
KEGG pathway nfi00680
Class: Metabolism > Energy metabolism

Modules complete in this genome
Serine biosynthesis, glycerate-3P => serine (M00020)
Formaldehyde assimilation, xylulose monophosphate pathway (M00344)
